# Peptidoglycan biosynthesis - Streptomyces akebiae
KEGG pathway sakb00550
Organism: Streptomyces akebiae (Prokaryotes > Bacteria > Actinomycetota > Streptomyces)
The steps and any description are KEGG's general ones. This genome's genes are matched to them by orthology.
Class: Metabolism > Glycan biosynthesis and metabolism

[Reactions]
- UDP-N-acetyl-alpha-D-glucosamine => UDP-N-acetyl-3-(1-carboxyvinyl)-D-glucosamine. Phosphoenolpyruvate + UDP-N-acetyl-alpha-D-glucosamine <=> UDP-N-acetyl-3-(1-carboxyvinyl)-D-glucosamine + Orthophosphate (R00660, EC 2.5.1.7). Catalysed by UDP-N-acetylglucosamine 1-carboxyvinyltransferase: K1J60_10935, K1J60_23140, murA (K1J60_27165).
- UDP-N-acetyl-3-(1-carboxyvinyl)-D-glucosamine => UDP-N-acetylmuramate. UDP-N-acetylmuramate + NAD+ <=> UDP-N-acetyl-3-(1-carboxyvinyl)-D-glucosamine + NADH + H+ (R03191, EC 1.3.1.98). Catalysed by UDP-N-acetylmuramate dehydrogenase: K1J60_17480.
- UDP-N-acetylmuramate => UDP-N-acetylmuramoyl-L-alanine. ATP + UDP-N-acetylmuramate + L-Alanine <=> ADP + Orthophosphate + UDP-N-acetylmuramoyl-L-alanine (R03193, EC 6.3.2.8). Catalysed by UDP-N-acetylmuramate--alanine ligase: murC (K1J60_10615).
- UDP-N-acetylmuramoyl-L-alanine => UDP-N-acetylmuramoyl-L-alanyl-D-glutamate. ATP + UDP-N-acetylmuramoyl-L-alanine + D-Glutamate <=> ADP + Orthophosphate + UDP-N-acetylmuramoyl-L-alanyl-D-glutamate (R02783, EC 6.3.2.9). Catalysed by UDP-N-acetylmuramoylalanine--D-glutamate ligase: murD (K1J60_33250).
- UDP-N-acetylmuramoyl-L-alanyl-gamma-D-glutamyl-L-lysine + D-Alanyl-D-alanine => UDPMurNAc(oyl-L-Ala-D-gamma-Glu-L-Lys-D-Ala-D-Ala). ATP + UDP-N-acetylmuramoyl-L-alanyl-gamma-D-glutamyl-L-lysine + D-Alanyl-D-alanine <=> ADP + Orthophosphate + UDPMurNAc(oyl-L-Ala-D-gamma-Glu-L-Lys-D-Ala-D-Ala) (R04573, EC 6.3.2.10). Catalysed by UDP-N-acetylmuramoyl-tripeptide--D-alanyl-D-alanine ligase: murF (K1J60_33240).
- UDPMurNAc(oyl-L-Ala-D-gamma-Glu-L-Lys-D-Ala-D-Ala) + di-trans,poly-cis-Undecaprenyl phosphate => MurAc(oyl-L-Ala-D-gamma-Glu-L-Lys-D-Ala-D-Ala)-diphospho-undecaprenol. UDPMurNAc(oyl-L-Ala-D-gamma-Glu-L-Lys-D-Ala-D-Ala) + di-trans,poly-cis-Undecaprenyl phosphate <=> UMP + MurAc(oyl-L-Ala-D-gamma-Glu-L-Lys-D-Ala-D-Ala)-diphospho-undecaprenol (R05629, EC 2.7.8.13). Catalysed by phospho-N-acetylmuramoyl-pentapeptide-transferase: mraY (K1J60_33245), mraY (K1J60_43200).
- MurAc(oyl-L-Ala-D-gamma-Glu-L-Lys-D-Ala-D-Ala)-diphospho-undecaprenol => Undecaprenyl-diphospho-N-acetylmuramoyl-(N-acetylglucosamine)-L-alanyl-gamma-D-glutamyl-L-lysyl-D-alanyl-D-alanine. MurAc(oyl-L-Ala-D-gamma-Glu-L-Lys-D-Ala-D-Ala)-diphospho-undecaprenol + UDP-N-acetyl-alpha-D-glucosamine <=> Undecaprenyl-diphospho-N-acetylmuramoyl-(N-acetylglucosamine)-L-alanyl-gamma-D-glutamyl-L-lysyl-D-alanyl-D-alanine + UDP (R05662, EC 2.4.1.227). Catalysed by UDP-N-acetylglucosamine--N-acetylmuramyl-(pentapeptide) pyrophosphoryl-undecaprenol N-acetylglucosamine transferase: murG (K1J60_33260).
- Undecaprenyl-diphospho-N-acetylmuramoyl-(N-acetylglucosamine)-L-alanyl-gamma-D-glutamyl-L-lysyl-D-alanyl-D-alanine => Undecaprenyl-diphospho-N-acetylmuramoyl-(N-acetylglucosamine)-L-alanyl-D-isoglutaminyl-L-lysyl-D-alanyl-D-alanine. ATP + Undecaprenyl-diphospho-N-acetylmuramoyl-(N-acetylglucosamine)-L-alanyl-gamma-D-glutamyl-L-lysyl-D-alanyl-D-alanine + Ammonia <=> ADP + Orthophosphate + Undecaprenyl-diphospho-N-acetylmuramoyl-(N-acetylglucosamine)-L-alanyl-D-isoglutaminyl-L-lysyl-D-alanyl-D-alanine (R05030, EC 6.3.5.13). Catalysed by lipid II isoglutaminyl synthase (glutamine-hydrolysing): K1J60_38345; lipid II isoglutaminyl synthase (glutamine-hydrolysing): K1J60_38350.
- UDP-N-acetylmuramoyl-L-alanyl-D-glutamate => UDP-N-acetylmuramoyl-L-alanyl-gamma-D-glutamyl-meso-2,6-diaminopimelate. ATP + UDP-N-acetylmuramoyl-L-alanyl-D-glutamate + meso-2,6-Diaminoheptanedioate <=> ADP + Orthophosphate + UDP-N-acetylmuramoyl-L-alanyl-gamma-D-glutamyl-meso-2,6-diaminopimelate (R02788, EC 6.3.2.13). Catalysed by UDP-N-acetylmuramoyl-L-alanyl-D-glutamate--2,6-diaminopimelate ligase: K1J60_33235.
- UDP-N-acetylmuramoyl-L-alanyl-gamma-D-glutamyl-meso-2,6-diaminopimelate + D-Alanyl-D-alanine => UDP-N-acetylmuramoyl-L-alanyl-D-glutamyl-6-carboxy-L-lysyl-D-alanyl-D-alanine. ATP + UDP-N-acetylmuramoyl-L-alanyl-gamma-D-glutamyl-meso-2,6-diaminopimelate + D-Alanyl-D-alanine <=> ADP + Orthophosphate + UDP-N-acetylmuramoyl-L-alanyl-D-glutamyl-6-carboxy-L-lysyl-D-alanyl-D-alanine (R04617, EC 6.3.2.10). Catalysed by UDP-N-acetylmuramoyl-tripeptide--D-alanyl-D-alanine ligase: murF.
- UDP-N-acetylmuramoyl-L-alanyl-D-glutamyl-6-carboxy-L-lysyl-D-alanyl-D-alanine + di-trans,poly-cis-Undecaprenyl phosphate => Undecaprenyl-diphospho-N-acetylmuramoyl-L-alanyl-D-glutamyl-meso-2,6-diaminopimeloyl-D-alanyl-D-alanine. UDP-N-acetylmuramoyl-L-alanyl-D-glutamyl-6-carboxy-L-lysyl-D-alanyl-D-alanine + di-trans,poly-cis-Undecaprenyl phosphate <=> UMP + Undecaprenyl-diphospho-N-acetylmuramoyl-L-alanyl-D-glutamyl-meso-2,6-diaminopimeloyl-D-alanyl-D-alanine (R05630, EC 2.7.8.13). Catalysed by phospho-N-acetylmuramoyl-pentapeptide-transferase: mraY.
- Undecaprenyl-diphospho-N-acetylmuramoyl-L-alanyl-D-glutamyl-meso-2,6-diaminopimeloyl-D-alanyl-D-alanine => Undecaprenyl-diphospho-N-acetylmuramoyl-(N-acetylglucosamine)-L-alanyl-D-glutamyl-meso-2,6-diaminopimeloyl-D-alanyl-D-alanine. Undecaprenyl-diphospho-N-acetylmuramoyl-L-alanyl-D-glutamyl-meso-2,6-diaminopimeloyl-D-alanyl-D-alanine + UDP-N-acetyl-alpha-D-glucosamine <=> Undecaprenyl-diphospho-N-acetylmuramoyl-(N-acetylglucosamine)-L-alanyl-D-glutamyl-meso-2,6-diaminopimeloyl-D-alanyl-D-alanine + UDP (R05032, EC 2.4.1.227). Catalysed by UDP-N-acetylglucosamine--N-acetylmuramyl-(pentapeptide) pyrophosphoryl-undecaprenol N-acetylglucosamine transferase: murG.
- UDP-N-acetyl-3-(1-carboxyvinyl)-D-glucosamine => UDP-N-acetylmuramate. UDP-N-acetylmuramate + NADP+ <=> UDP-N-acetyl-3-(1-carboxyvinyl)-D-glucosamine + NADPH + H+ (R03192, EC 1.3.1.98). Catalysed by UDP-N-acetylmuramate dehydrogenase: K1J60_17480.
- D-Alanine <=> D-Alanyl-D-alanine. ATP + 2 D-Alanine <=> ADP + Orthophosphate + D-Alanyl-D-alanine (R01150, EC 6.3.2.4). Catalysed by D-alanine-D-alanine ligase: K1J60_12910.
- trans,trans-Farnesyl diphosphate => di-trans,poly-cis-Undecaprenyl diphosphate. trans,trans-Farnesyl diphosphate + 8 Isopentenyl diphosphate <=> di-trans,poly-cis-Undecaprenyl diphosphate + 8 Diphosphate (R06447, EC 2.5.1.31). Catalysed by undecaprenyl diphosphate synthase: K1J60_29695.
- di-trans,poly-cis-Undecaprenyl diphosphate => di-trans,poly-cis-Undecaprenyl phosphate. di-trans,poly-cis-Undecaprenyl diphosphate + H2O <=> di-trans,poly-cis-Undecaprenyl phosphate + Orthophosphate (R05627, EC 3.6.1.27). Catalysed by undecaprenyl-diphosphatase: K1J60_37840, K1J60_41605; undecaprenyl-diphosphatase: K1J60_23490.

[Other genes on the map]
- K1J60_15535: penicillin-binding protein [K05366; EC 2.4.99.28, 3.4.16.4]
- K1J60_21780: FtsW/RodA/SpoVE family cell cycle protein [K03588; EC 2.4.99.28]
- ftsW (K1J60_33255): putative lipid II flippase FtsW [K03588; EC 2.4.99.28]
- rodA (K1J60_29195): rod shape-determining protein RodA [K05837; EC 2.4.99.28]
- mrdA (K1J60_29190): penicillin-binding protein 2 [K05515; EC 3.4.16.4]
- K1J60_33230: penicillin-binding protein 2 [K03587; EC 3.4.16.4]
- K1J60_14290: penicillin-binding protein 2 [K05364]
- K1J60_21785: penicillin-binding protein 2 [K05364]
- K1J60_34660: penicillin-binding protein 2 [K05364]
- K1J60_09985: serine hydrolase [K07258; EC 3.4.16.4]
- K1J60_16495: DUF5136 domain-containing protein [K07258; EC 3.4.16.4]
- K1J60_21600: D-alanyl-D-alanine carboxypeptidase [K07258; EC 3.4.16.4]
- K1J60_25200: D-alanyl-D-alanine carboxypeptidase [K07258; EC 3.4.16.4]
- K1J60_41640: serine hydrolase [K07258; EC 3.4.16.4]
- dacB (K1J60_18790): D-alanyl-D-alanine carboxypeptidase/D-alanyl-D-alanine-endopeptidase [K07259; EC 3.4.16.4, 3.4.21.-]
- dacB (K1J60_20880): D-alanyl-D-alanine carboxypeptidase/D-alanyl-D-alanine-endopeptidase [K07259; EC 3.4.16.4, 3.4.21.-]
